L-leucine degradation in Naematelia encephala

Class: Amino-acid degradation. Proteins placed by automatic annotation (unreviewed entries).

Sub-pathway: (S)-3-hydroxy-3-methylglutaryl-CoA from 3-isovaleryl-CoA
Step 2 of 3: methylcrotonoyl-CoA carboxylase (EC 6.4.1.4). Genes: BCR39DRAFT_565716 (A0A1Y2AY41)
  3-methylbut-2-enoyl-CoA + hydrogencarbonate + ATP = 3-methyl-(2E)-glutaconyl-CoA + ADP + phosphate + H(+) [RHEA:13589]
